Organism: Malus domestica
Source: MapMan bin assignment (PLAZA 5.0)

Genes assigned to this bin (4):
MD05G1183400, MD08G1249100, MD10G1171200, MD15G1443700

MapMan bin: Protein homeostasis > protein quality control > smallHsp holdase chaperone activities > class-ER protein
Identifier: 19.1.8.12
Parent bin: Protein homeostasis > protein quality control > smallHsp holdase chaperone activities
